MapMan bin: External stimuli response > gravity > sensing and signalling > signalling protein factor (ARG1)
Species: Lolium perenne
Database: MapMan bin assignment (PLAZA 5.0)
Identifier: 26.3.1.7
Parent bin: External stimuli response > gravity > sensing and signalling

Genes assigned to this bin (4):
V3.Lp_chr3_0G1156, V3.Lp_chr6_0G15704, V3.Lp_chr6_0G16130, V3.Lp_chr7_0.1G2458
